# Cell cycle organisation > mitosis and meiosis > chromosome segregation > kinetochore proteins > NDC80 outer kinetochore complex

Organism: Saccharum spontaneum
Source: MapMan bin assignment (PLAZA 5.0)

Cell cycle organisation > mitosis and meiosis > chromosome segregation > kinetochore proteins > NDC80 outer kinetochore complex > component NDC80 (8):
Sspon.06G0003860-1A, Sspon.06G0003860-4D, Sspon.06G0003870-1A, Sspon.06G0003870-2D, Sspon.06G0003900-1A, Sspon.06G0003900-2B, Sspon.06G0003900-3D, Sspon.06G0028700-1C

Cell cycle organisation > mitosis and meiosis > chromosome segregation > kinetochore proteins > NDC80 outer kinetochore complex > component NUF2 (5):
- Sspon.01G0032520-1A
- Sspon.01G0032520-1P
- Sspon.01G0032520-2B
- Sspon.01G0032520-2P
- Sspon.01G0063280-1D

Cell cycle organisation > mitosis and meiosis > chromosome segregation > kinetochore proteins > NDC80 outer kinetochore complex > component SPC25 (5):
- Sspon.03G0025690-1B
- Sspon.07G0015810-1A
- Sspon.07G0015810-2B
- Sspon.07G0015810-3C
- Sspon.07G0015810-4D

Cell cycle organisation > mitosis and meiosis > chromosome segregation > kinetochore proteins > NDC80 outer kinetochore complex > component MUN/SPC24 (12):
Sspon.05G0001600-1A, Sspon.05G0001600-1P, Sspon.05G0001600-2D, Sspon.05G0001600-2P, Sspon.05G0010550-2B, Sspon.05G0031520-1C, Sspon.05G0031520-1P, Sspon.05G0031520-2D, Sspon.05G0031530-1C, Sspon.05G0032730-1C, Sspon.05G0036910-3P, Sspon.05G0036920-1D

Identifier: 13.3.2.3.2
Parent bin: Cell cycle organisation > mitosis and meiosis > chromosome segregation > kinetochore proteins
Child terms with annotated genes: Cell cycle organisation > mitosis and meiosis > chromosome segregation > kinetochore proteins > NDC80 outer kinetochore complex > component NDC80 (8); Cell cycle organisation > mitosis and meiosis > chromosome segregation > kinetochore proteins > NDC80 outer kinetochore complex > component NUF2 (5); Cell cycle organisation > mitosis and meiosis > chromosome segregation > kinetochore proteins > NDC80 outer kinetochore complex > component SPC25 (5); Cell cycle organisation > mitosis and meiosis > chromosome segregation > kinetochore proteins > NDC80 outer kinetochore complex > component MUN/SPC24 (12)
